3-deoxy-D-manno-octulosonate biosynthesis in Flavobacterium bizetiae

Class: Carbohydrate biosynthesis. Proteins placed by automatic annotation (unreviewed entries).

Sub-pathway: 3-deoxy-D-manno-octulosonate from D-ribulose 5-phosphate
Step 2 of 3: 3-deoxy-8-phosphooctulonate synthase (EC 2.5.1.55). Genes: kdsA_2 (FLA105534_04421, A0A6J4GW27)
  D-arabinose 5-phosphate + phosphoenolpyruvate + H2O = 3-deoxy-alpha-D-manno-2-octulosonate-8-phosphate + phosphate [RHEA:14053]
